Pentose and glucuronate interconversion in Treponema primitia ZAS-2

Class: Carbohydrate metabolism. Proteins placed by automatic annotation (unreviewed entries).

Member: glucuronate isomerase (EC 5.3.1.12). Genes: uxaC (TREPR_0589, F5YKQ3)
  D-glucuronate = D-fructuronate [RHEA:13049]
  aldehydo-D-galacturonate = keto-D-tagaturonate [RHEA:27702]
Member: mannonate dehydratase (EC 4.2.1.8). Genes: uxuA (TREPR_0591, F5YKQ1)
  D-mannonate = 2-dehydro-3-deoxy-D-gluconate + H2O [RHEA:20097]
